Valine, leucine and isoleucine degradation - Oceanimonas sp. GK1
KEGG pathway oce00280
Organism: Oceanimonas sp. GK1 (Prokaryotes > Bacteria > other Gammaproteobacteria > Oceanimonas)
Derived from the reference map by orthology, which does not show that the pathway is active here.
Class: Metabolism > Amino acid metabolism

[Leucine degradation, leucine => acetoacetate + acetyl-CoA (module M00036, complete in this genome)]
Step 1: L-Leucine <=> 4-Methyl-2-oxopentanoate. L-Leucine + 2-Oxoglutarate <=> 4-Methyl-2-oxopentanoate + L-Glutamate (R01090, EC 2.6.1.42). Catalysed by branched-chain amino acid aminotransferase: GU3_02370.
Step 2: 4-Methyl-2-oxopentanoate + Enzyme N6-(lipoyl)lysine => [Dihydrolipoyllysine-residue (2-methylpropanoyl)transferase] S-(3-methylbutanoyl)dihydrolipoyllysine. 4-Methyl-2-oxopentanoate + Thiamin diphosphate <=> 3-Methyl-1-hydroxybutyl-ThPP + CO2 (R07601, EC 1.2.4.4). Catalysed by 2-oxoisovalerate dehydrogenase E1 component subunit alpha: GU3_06465; 2-oxoisovalerate dehydrogenase E1 component subunit beta: GU3_06470. Then: 3-Methyl-1-hydroxybutyl-ThPP + Enzyme N6-(lipoyl)lysine <=> [Dihydrolipoyllysine-residue (2-methylpropanoyl)transferase] S-(3-methylbutanoyl)dihydrolipoyllysine + Thiamin diphosphate (R07602, EC 1.2.4.4). Catalysed by 2-oxoisovalerate dehydrogenase E1 component subunit alpha: GU3_06465; 2-oxoisovalerate dehydrogenase E1 component subunit beta: GU3_06470.
Step 3: [Dihydrolipoyllysine-residue (2-methylpropanoyl)transferase] S-(3-methylbutanoyl)dihydrolipoyllysine => 3-Methylbutanoyl-CoA + Enzyme N6-(dihydrolipoyl)lysine. 3-Methylbutanoyl-CoA + Enzyme N6-(dihydrolipoyl)lysine <=> CoA + [Dihydrolipoyllysine-residue (2-methylpropanoyl)transferase] S-(3-methylbutanoyl)dihydrolipoyllysine (R04097, EC 2.3.1.168). Catalysed by 2-oxoisovalerate dehydrogenase E2 component (dihydrolipoyl transacylase): GU3_06475.
Step 4: Enzyme N6-(dihydrolipoyl)lysine => Enzyme N6-(lipoyl)lysine. Enzyme N6-(dihydrolipoyl)lysine + NAD+ <=> Enzyme N6-(lipoyl)lysine + NADH + H+ (R07618, EC 1.8.1.4). Catalysed by dihydrolipoyl dehydrogenase: GU3_15335.
Step 5: From the product of step 3: 3-Methylbutanoyl-CoA => 3-Methylcrotonyl-CoA. 3-Methylbutanoyl-CoA + FAD <=> 3-Methylcrotonyl-CoA + FADH2 (R04095, EC 1.3.8.4). Catalysed by isovaleryl-CoA dehydrogenase: GU3_15205.
Step 6: 3-Methylcrotonyl-CoA => 3-Methylglutaconyl-CoA. ATP + 3-Methylcrotonyl-CoA + HCO3- <=> ADP + Orthophosphate + 3-Methylglutaconyl-CoA (R04138, EC 6.4.1.4). Catalysed by 3-methylcrotonyl-CoA carboxylase alpha subunit: GU3_15220; 3-methylcrotonyl-CoA carboxylase beta subunit: GU3_15210.
Step 7: 3-Methylglutaconyl-CoA <=> (S)-3-Hydroxy-3-methylglutaryl-CoA. (S)-3-Hydroxy-3-methylglutaryl-CoA <=> 3-Methylglutaconyl-CoA + H2O (R02085, EC 4.2.1.18). Catalysed by methylglutaconyl-CoA hydratase: GU3_15215.
Step 8: (S)-3-Hydroxy-3-methylglutaryl-CoA => Acetoacetate. (S)-3-Hydroxy-3-methylglutaryl-CoA <=> Acetyl-CoA + Acetoacetate (R01360, EC 4.1.3.4). Catalysed by hydroxymethylglutaryl-CoA lyase: GU3_15225.

[Further reactions]
3-Methyl-2-oxobutanoic acid + Thiamin diphosphate => 2-Methyl-1-hydroxypropyl-ThPP. 3-Methyl-2-oxobutanoic acid + Thiamin diphosphate <=> 2-Methyl-1-hydroxypropyl-ThPP + CO2 (R07599, EC 1.2.4.4). Catalysed by 2-oxoisovalerate dehydrogenase E1 component subunit alpha: GU3_06465; 2-oxoisovalerate dehydrogenase E1 component subunit beta: GU3_06470.
2-Methyl-1-hydroxypropyl-ThPP + Enzyme N6-(lipoyl)lysine <=> [Dihydrolipoyllysine-residue (2-methylpropanoyl)transferase] S-(2-methylpropanoyl)dihydrolipoyllysine + Thiamin diphosphate (R07600, EC 1.2.4.4). Catalysed by 2-oxoisovalerate dehydrogenase E1 component subunit alpha: GU3_06465; 2-oxoisovalerate dehydrogenase E1 component subunit beta: GU3_06470.
(S)-3-Methyl-2-oxopentanoic acid + Thiamin diphosphate => 2-Methyl-1-hydroxybutyl-ThPP. (S)-3-Methyl-2-oxopentanoic acid + Thiamin diphosphate <=> 2-Methyl-1-hydroxybutyl-ThPP + CO2 (R07603, EC 1.2.4.4). Catalysed by 2-oxoisovalerate dehydrogenase E1 component subunit alpha: GU3_06465; 2-oxoisovalerate dehydrogenase E1 component subunit beta: GU3_06470.
Enzyme N6-(lipoyl)lysine + 2-Methyl-1-hydroxybutyl-ThPP => [Dihydrolipoyllysine-residue (2-methylpropanoyl)transferase] S-(2-methylbutanoyl)dihydrolipoyllysine + Thiamin diphosphate. 2-Methyl-1-hydroxybutyl-ThPP + Enzyme N6-(lipoyl)lysine <=> [Dihydrolipoyllysine-residue (2-methylpropanoyl)transferase] S-(2-methylbutanoyl)dihydrolipoyllysine + Thiamin diphosphate (R07604, EC 1.2.4.4). Catalysed by 2-oxoisovalerate dehydrogenase E1 component subunit alpha: GU3_06465; 2-oxoisovalerate dehydrogenase E1 component subunit beta: GU3_06470.
[Dihydrolipoyllysine-residue (2-methylpropanoyl)transferase] S-(2-methylbutanoyl)dihydrolipoyllysine => (S)-2-Methylbutanoyl-CoA + Enzyme N6-(dihydrolipoyl)lysine. (S)-2-Methylbutanoyl-CoA + Enzyme N6-(dihydrolipoyl)lysine <=> CoA + [Dihydrolipoyllysine-residue (2-methylpropanoyl)transferase] S-(2-methylbutanoyl)dihydrolipoyllysine (R03174, EC 2.3.1.168). Catalysed by 2-oxoisovalerate dehydrogenase E2 component (dihydrolipoyl transacylase): GU3_06475.
2-Methylbut-2-enoyl-CoA => (2S,3S)-3-Hydroxy-2-methylbutanoyl-CoA. (2S,3S)-3-Hydroxy-2-methylbutanoyl-CoA <=> 2-Methylbut-2-enoyl-CoA + H2O (R04204, EC 4.2.1.17). Catalysed by 3-hydroxyacyl-CoA dehydrogenase / enoyl-CoA hydratase / 3-hydroxybutyryl-CoA epimerase: fadJ (GU3_11625); 3-hydroxyacyl-CoA dehydrogenase / enoyl-CoA hydratase / 3-hydroxybutyryl-CoA epimerase / enoyl-CoA isomerase: fadB (GU3_01845).
(2S,3S)-3-Hydroxy-2-methylbutanoyl-CoA <=> 2-Methylacetoacetyl-CoA. (2S,3S)-3-Hydroxy-2-methylbutanoyl-CoA + NAD+ <=> 2-Methylacetoacetyl-CoA + NADH + H+ (R04203, EC 1.1.1.35). Catalysed by 3-hydroxyacyl-CoA dehydrogenase / enoyl-CoA hydratase / 3-hydroxybutyryl-CoA epimerase: fadJ; 3-hydroxyacyl-CoA dehydrogenase / enoyl-CoA hydratase / 3-hydroxybutyryl-CoA epimerase / enoyl-CoA isomerase: fadB.
2-Methylacetoacetyl-CoA => Propanoyl-CoA + Acetyl-CoA. Propanoyl-CoA + Acetyl-CoA <=> CoA + 2-Methylacetoacetyl-CoA (R00927, EC 2.3.1.16). Catalysed by acetyl-CoA acyltransferase: fadA (GU3_01850), fadI (GU3_11630).
Acetyl-CoA <=> Acetoacetyl-CoA. 2 Acetyl-CoA <=> CoA + Acetoacetyl-CoA (R00238, EC 2.3.1.16, 2.3.1.9). Catalysed by acetyl-CoA C-acetyltransferase: GU3_11250, GU3_15200; acetyl-CoA acyltransferase: fadA, fadI.
[Dihydrolipoyllysine-residue (2-methylpropanoyl)transferase] S-(2-methylpropanoyl)dihydrolipoyllysine => 2-Methylpropanoyl-CoA + Enzyme N6-(dihydrolipoyl)lysine. 2-Methylpropanoyl-CoA + Enzyme N6-(dihydrolipoyl)lysine <=> CoA + [Dihydrolipoyllysine-residue (2-methylpropanoyl)transferase] S-(2-methylpropanoyl)dihydrolipoyllysine (R02662, EC 2.3.1.168). Catalysed by 2-oxoisovalerate dehydrogenase E2 component (dihydrolipoyl transacylase): GU3_06475.
2-Methylprop-2-enoyl-CoA => (S)-3-Hydroxyisobutyryl-CoA. 2-Methylprop-2-enoyl-CoA + H2O <=> (S)-3-Hydroxyisobutyryl-CoA (R04224, EC 4.2.1.17). Catalysed by 3-hydroxyacyl-CoA dehydrogenase / enoyl-CoA hydratase / 3-hydroxybutyryl-CoA epimerase: fadJ; 3-hydroxyacyl-CoA dehydrogenase / enoyl-CoA hydratase / 3-hydroxybutyryl-CoA epimerase / enoyl-CoA isomerase: fadB.
(S)-3-Hydroxyisobutyrate <=> (S)-Methylmalonate semialdehyde. (S)-3-Hydroxyisobutyrate + NAD+ <=> (S)-Methylmalonate semialdehyde + NADH + H+ (R05066, EC 1.1.1.31). Catalysed by 3-hydroxyisobutyrate dehydrogenase: GU3_15175.
(S)-Methylmalonate semialdehyde => Methylmalonate. (S)-Methylmalonate semialdehyde + NAD+ + H2O <=> Methylmalonate + NADH + H+ (R03869, EC 1.2.1.3). Catalysed by aldehyde dehydrogenase (NAD+): GU3_06800, GU3_07990.
3-Methylcrotonyl-CoA <=> 3-Hydroxyisovaleryl-CoA. 3-Hydroxyisovaleryl-CoA <=> 3-Methylcrotonyl-CoA + H2O (R04137, EC 4.2.1.17). Catalysed by 3-hydroxyacyl-CoA dehydrogenase / enoyl-CoA hydratase / 3-hydroxybutyryl-CoA epimerase: fadJ; 3-hydroxyacyl-CoA dehydrogenase / enoyl-CoA hydratase / 3-hydroxybutyryl-CoA epimerase / enoyl-CoA isomerase: fadB.
Acetoacetate => Acetoacetyl-CoA. ATP + Acetoacetate + CoA <=> AMP + Diphosphate + Acetoacetyl-CoA (R01357, EC 6.2.1.16). Catalysed by acetoacetyl-CoA synthetase: GU3_14895.
L-Valine <=> 3-Methyl-2-oxobutanoic acid. L-Valine + 2-Oxoglutarate <=> 3-Methyl-2-oxobutanoic acid + L-Glutamate (R01214, EC 2.6.1.42). Catalysed by branched-chain amino acid aminotransferase: GU3_02370.
2-Methyl-3-oxopropanoate => Propanoyl-CoA. 2-Methyl-3-oxopropanoate + CoA + NAD+ <=> Propanoyl-CoA + CO2 + NADH + H+ (R00922, EC 1.2.1.27). Catalysed by malonate-semialdehyde dehydrogenase (acetylating) / methylmalonate-semialdehyde dehydrogenase: GU3_12635, GU3_15195.
L-Isoleucine <=> (S)-3-Methyl-2-oxopentanoic acid. L-Isoleucine + 2-Oxoglutarate <=> (S)-3-Methyl-2-oxopentanoic acid + L-Glutamate (R02199, EC 2.6.1.42). Catalysed by branched-chain amino acid aminotransferase: GU3_02370.
L-3-Aminoisobutanoate <=> (S)-Methylmalonate semialdehyde. L-Alanine + (S)-Methylmalonate semialdehyde <=> Pyruvate + L-3-Aminoisobutanoate (R04187, EC 2.6.1.18). Catalysed by beta-alanine--pyruvate transaminase: GU3_10110, GU3_12640.
L-3-Aminoisobutanoate <=> (S)-Methylmalonate semialdehyde. L-3-Aminoisobutanoate + 2-Oxoglutarate <=> (S)-Methylmalonate semialdehyde + L-Glutamate (R04188, EC 2.6.1.22). Catalysed by 4-aminobutyrate aminotransferase / (S)-3-amino-2-methylpropionate transaminase / 5-aminovalerate transaminase: GU3_14150.

[Modules complete in this genome]
Leucine degradation, leucine => acetoacetate + acetyl-CoA (M00036)
